Gut microbiome atlas model msp_1332: Glutathione metabolism
Organism: unclassified Christensenellaceae-Catabacteriaceae (metagenomic species pangenome msp_1332)
5 reactions.
The model file names no subsystems; reactions are grouped by the subsystem or pathway that their identifiers have in BiGG, VMH, KEGG or MetaCyc, so a group may be only a fragment of its pathway.

1. Isocitrate:NADP+ oxidoreductase (decarboxylating) (rxn00198), EC 1.1.1.42
   NADP + Isocitrate -> NADPH + CO2 + 2-Oxoglutarate  (cytosol)

2. glutathione hydralase (periplasmic) (rxn00350), EC 2.3.2.2, 3.4.11.4
   H2O + GSH <-> L-Glutamate + Cys-Gly  (cytosol)

3. membrane alanyl aminopeptidase (rxn00650), EC 3.4.11.2, 3.4.11.1, 3.4.11.23, 3.4.13.3
   H2O + Cys-Gly <-> Glycine + L-Cysteine  (cytosol)

4. 2'-deoxyribonucleoside-diphosphate:tryparedoxin-disulfide (rxn12053), EC 1.17.4.1
   H2O + 2'-Deoxyribonucleoside diphosphate + Tryparedoxin disulfide -> 2 H+ + Ribonucleoside diphosphate + Tryparedoxin  (cytosol)

5. 2'-deoxyribonucleoside-diphosphate:trypanothione-disulfide (rxn12054), EC 1.17.4.1
   TSH + Ribonucleoside diphosphate -> H2O + TSST + 2'-Deoxyribonucleoside diphosphate  (cytosol)